Lipoprotein biosynthesis (N-acyl transfer) in Agromyces intestinalis

Class: Protein modification. Proteins placed by automatic annotation (unreviewed entries).

Member: apolipoprotein N-acyltransferase (EC 2.3.1.269). Genes: lnt (FLP10_00100, A0A5C1YKL4)
  N-terminal S-1,2-diacyl-sn-glyceryl-L-cysteinyl-[lipoprotein] + a glycerophospholipid = N-acyl-S-1,2-diacyl-sn-glyceryl-L-cysteinyl-[lipoprotein] + a 2-acyl-sn-glycero-3-phospholipid + H(+) [RHEA:48228]
